Myo-inositol biosynthesis in Jacana jacana

Class: Polyol metabolism. Proteins placed by automatic annotation (unreviewed entries).

Sub-pathway: myo-inositol from D-glucose 6-phosphate
Step 1 of 2: inositol-3-phosphate synthase (EC 5.5.1.4). Genes: Isyna1a (JACJAC_R14030, A0A7L2YDL8)
  D-glucose 6-phosphate = 1D-myo-inositol 3-phosphate [RHEA:10716]
